Lipoprotein biosynthesis (diacylglyceryl transfer) in Pseudomonas meliae

Class: Protein modification. Proteins placed by automatic annotation (unreviewed entries).

Member: phosphatidylglycerol--prolipoprotein diacylglyceryl transferase (EC 2.5.1.145). Genes: lgt (ALO64_03289, A0A0P9VNI1)
  L-cysteinyl-[prolipoprotein] + a 1,2-diacyl-sn-glycero-3-phospho-(1'-sn-glycerol) = an S-1,2-diacyl-sn-glyceryl-L-cysteinyl-[prolipoprotein] + sn-glycerol 1-phosphate + H(+) [RHEA:56712]
